Organism: Cettia cetti. Proteins placed by automatic annotation (unreviewed entries).

Sub-pathway: GMP from XMP (L-Gln route)
Step 1 of 1: GMP synthase (glutamine-hydrolyzing) (EC 6.3.5.2). Genes: Gmps (CETCET_R01282, A0A7L3QP23)
  XMP + L-glutamine + ATP + H2O = GMP + L-glutamate + AMP + diphosphate + 2 H(+) [RHEA:11680]

Pathway: GMP biosynthesis (purine metabolism) in Cettia cetti.
